Organism: Rheinheimera salexigens. Proteins placed by automatic annotation (unreviewed entries).

Other members. Genes: BI198_10740 (A0A1E7Q740)

Pathway: alginate biosynthesis (glycan biosynthesis) in Rheinheimera salexigens.
